A KEGG organism pathway
Organism: Xanthomonas fragariae (Prokaryotes > Bacteria > other Gammaproteobacteria > Xanthomonas)
Projected from a reference pathway through KEGG orthologs, so not all of it need apply to this organism.

Reactions
- 3-Oxo-OPC8-CoA => OPC6-CoA. OPC6-CoA + Acetyl-CoA <=> CoA + 3-Oxo-OPC8-CoA (R07891, EC 2.3.1.16). Catalysed by acetyl-CoA acyltransferase: BER92_10110.
- 3-Oxo-OPC6-CoA => OPC4-CoA. OPC4-CoA + Acetyl-CoA <=> CoA + 3-Oxo-OPC6-CoA (R07895, EC 2.3.1.16). Catalysed by acetyl-CoA acyltransferase: BER92_10110.
- 3-Oxo-OPC4-CoA => (+)-7-Isojasmonic acid CoA. (+)-7-Isojasmonic acid CoA + Acetyl-CoA <=> CoA + 3-Oxo-OPC4-CoA (R07899, EC 2.3.1.16). Catalysed by acetyl-CoA acyltransferase: BER92_10110.

The pathway described above: alpha-Linolenic acid metabolism - Xanthomonas fragariae
KEGG pathway xfr00592
Class: Metabolism > Lipid metabolism
